L-proline biosynthesis in Gluconobacter morbifer G707

Class: Amino-acid biosynthesis. Proteins placed by automatic annotation (unreviewed entries).

Sub-pathway: L-glutamate 5-semialdehyde from L-glutamate
Step 1 of 2: glutamate 5-kinase (EC 2.7.2.11). Genes: proB (GMO_14050, G6XIJ5)
  L-glutamate + ATP = L-glutamyl 5-phosphate + ADP [RHEA:14877]
Step 2 of 2: glutamate-5-semialdehyde dehydrogenase (EC 1.2.1.41). Genes: proA (GMO_20410, G6XKM5)
  L-glutamate 5-semialdehyde + phosphate + NADP(+) = L-glutamyl 5-phosphate + NADPH + H(+) [RHEA:19541]

Sub-pathway: L-proline from L-glutamate 5-semialdehyde
Step 1 of 1: pyrroline-5-carboxylate reductase (EC 1.5.1.2). Genes: proC (GMO_20280, G6XKL2)
  L-proline + NADP(+) = (S)-1-pyrroline-5-carboxylate + NADPH + 2 H(+) [RHEA:14109]
  L-proline + NAD(+) = (S)-1-pyrroline-5-carboxylate + NADH + 2 H(+) [RHEA:14105]
